L-arabinose degradation IV in Paragemmobacter aquarius
Subsystem of Gemmobacter-aquarius (paromita98/RECONSTRUCTION-OF-GENOME-SCALE-METABOLIC-MODEL), a genome-scale metabolic model of Paragemmobacter aquarius. It holds 8 reactions and 5 genes.

1. Glycolate:NADP+ oxidoreductase, EC 1.1.1.26
   NADP + Glycolate ⇌ H+ + Glyoxalate + NADPH  (cytosol)
   Genes: NZ_CP028918_1_2861311_2860328
   KEGG R00465; MetaNetX MNXR100332

2. acetyl-CoA:glyoxylate C-acetyltransferase (thioester-hydrolysing, carboxymethyl-forming), EC 2.3.3.9, 4.1.3.2
   H2O + Glyoxalate + Acetyl-CoA → H+ + CoA + L-Malate  (cytosol)
   Genes: NZ_CP028918_1_1478944_1476809
   KEGG R00472; MetaNetX MNXR101347

3. Glycolate:NAD+ oxidoreductase, EC 1.1.1.26
   NAD + Glycolate → H+ + Glyoxalate + NADH  (cytosol)
   Genes: NZ_CP028918_1_2861311_2860328
   KEGG R00717; MetaNetX MNXR100331

4. D-Glycerate:NAD+ 2-oxidoreductase, EC 1.1.1.26
   NAD + Glycerate ⇌ H+ + NADH + Hydroxypyruvate  (cytosol)
   KEGG R01388; MetaNetX MNXR100325

5. L-Arabinono-1,4-lactone lactonohydrolase, EC 3.1.1.15
   H2O + L-Arabinono-1,4-lactone ⇌ H+ + L-Arabinonate  (cytosol)
   KEGG R02526; MetaNetX MNXR107564

6. L-Arabinonate hydro-lyase, EC 4.2.1.25
   L-Arabinonate → H2O + 2-Dehydro-3-deoxy-L-pentonate  (cytosol)
   Genes: NZ_CP028918_1_1086073_1087899 or NZ_CP028918_1_2882467_2884197 or NZ_CP028918_1_565396_563747
   KEGG R02522; MetaNetX MNXR107563

7. 2-dehydro-3-deoxy-L-pentonate glycolaldehyde-lyase (pyruvate-forming), EC 4.1.2.28
   2-Dehydro-3-deoxy-L-pentonate ⇌ Pyruvate + Glycolaldehyde  (cytosol)
   KEGG R01784; MetaNetX MNXR107169

8. 2-Dehydro-3-deoxy-D-fuconate glycolaldehyde, EC 4.1.2.18
   2-Dehydro-3-deoxy-D-fuconate ⇌ Pyruvate + D-Lactaldehyde  (cytosol)
   KEGG R03081; MetaNetX MNXR107937

Genes: NZ_CP028918_1_2861311_2860328, NZ_CP028918_1_1478944_1476809, NZ_CP028918_1_1086073_1087899, NZ_CP028918_1_2882467_2884197, NZ_CP028918_1_565396_563747